# RNA processing > pre-mRNA splicing > spliceosome-associated non-snRNP factor activities > splicing factor (SLU7)

Organism: Ceratophyllum demersum
Source: MapMan bin assignment (PLAZA 5.0)

Genes assigned to this bin (2):
- CDE04G1360
- CDE04G1499

Identifier: 16.2.6.9
Parent bin: RNA processing > pre-mRNA splicing > spliceosome-associated non-snRNP factor activities
